One subsystem of Gut microbiome atlas model msp_0876, a genome-scale metabolic model of unclassified Oscillospiraceae (metagenomic species pangenome msp_0876): 10 reactions.
The model file names no subsystems; reactions are grouped by the subsystem or pathway that their identifiers have in BiGG, VMH, KEGG or MetaCyc, so a group may be only a fragment of its pathway.

1. 5'-deoxy-5-fluorocytidine aminohydrolase, EC 3.5.4.5
   NH3 + Doxifluridine → H2O + H+ + 5'-Deoxy-5-fluorocytidine  (cytosol)

2. 5,6-dihydro-5-fluorouracil amidohydrolase, EC 3.5.2.2
   H2O + 5-Fluorodihydrouracil → H+ + 2-Fluoro-3-ureidopropionic acid  (cytosol)

3. 5-fluorouridine:phosphate alpha-D-ribosyltransferase, EC 2.4.2.3
   Ribose 1-phosphate + 5-FU ⇌ Phosphate + H+ + 5-Fluorouridine  (cytosol)

4. ATP:5-fluorouridine 5'-phosphotransferase, EC 2.7.1.48
   ATP + 5-Fluorouridine ⇌ ADP + 5-Fluorouridine monophosphate  (cytosol)

5. 5-fluorouridine monophosphate:diphosphate, EC 2.4.2.10
   PRPP + 5-FU → PPi + 5-Fluorouridine monophosphate  (cytosol)

6. ATP:5-fluorodeoxyuridine 5'-phosphotransferase, EC 2.7.1.21
   ATP + Floxuridine → ADP + 5-Fluorodeoxyuridine monophosphate  (cytosol)

7. 6-thioinosine 5'-monophosphate:diphosphate, EC 2.4.2.8
   PRPP + Mercaptopurine ⇌ PPi + 6-Thioinosine 5'-monophosphate  (cytosol)

8. 6-methylthiopurine 5'-monophosphate ribonucleotide:diphosphate, EC 2.4.2.8
   PRPP + 6-Methylmercaptopurine → PPi + 6-Methylthioinosine-5'-monophosphate  (cytosol)

9. 6-thioguanosine monophosphate:diphosphate, EC 2.4.2.8
   PRPP + Thioguanine ⇌ PPi + 6-Thioguanosine monophosphate  (cytosol)

10. 6-thioxanthine 5'-monophosphate:L-glutamine amido-ligase, EC 6.3.5.2
   PPi + AMP + L-Glutamate + H+ + 6-Thioguanosine monophosphate → H2O + ATP + L-Glutamine + 6-Thioxanthine 5'-monophosphate  (cytosol)

Subsystem: Drug metabolism - other enzymes